Pathway: Folate transport and metabolism - Bacteroides cellulosilyticus
KEGG pathway bcel04981
Organism: Bacteroides cellulosilyticus (Prokaryotes > Bacteria > Bacteroidota > Bacteroides)
Genes are placed on KEGG's reference pathway by orthology. The organism may not use every step.
Class: Organismal Systems > Digestive system

[Genes]
- BcellWH2_04202: putative 5-formyltetrahydrofolate cyclo-ligase [K01934; EC 6.3.3.2]
- dfrA (BcellWH2_01523): Dihydrofolate reductase [K00287; EC 1.5.1.3]
- glyA (BcellWH2_00060): Serine hydroxymethyltransferase [K00600; EC 2.1.2.1]
- thyA2 (BcellWH2_01522): Thymidylate synthase 2 [K00560; EC 2.1.1.45]
- metH_2 (BcellWH2_01131): Methionine synthase [K00548; EC 2.1.1.13]
